Gut microbiome atlas model msp_0590: Cyanoamino acid metabolism
Organism: unclassified Parabacteroides (metagenomic species pangenome msp_0590)
5 reactions.
The model file names no subsystems; reactions are grouped by the subsystem or pathway that their identifiers have in BiGG, VMH, KEGG or MetaCyc, so a group may be only a fragment of its pathway.

1. gamma-Amino-gamma-cyanobutanoate aminohydrolase, EC 3.5.5.1
   NH3 + L-Glutamate → 2 H2O + H+ + 4-Amino-4-cyanobutanoic acid  (cytosol)

2. amygdalin beta-glucosidase, EC 3.2.1.117
   H2O + (R)-Amygdalin → D-Glucose + (R)-Prunasin  (cytosol)

3. (R)-Prunasin beta-D-glucohydrolase, EC 3.2.1.118
   H2O + (R)-Prunasin → D-Glucose + Mandelonitrile  (cytosol)

4. alpha-Aminopropiononitrile aminohydrolase, EC 3.5.5.1
   NH3 + Alanine → 2 H2O + H+ + alpha-Aminopropiononitrile  (cytosol)

5. nitrilase, EC 3.5.5.1
   NH3 + L-Alanine → 2 H2O + H+ + alpha-Aminopropiononitrile  (cytosol)